Organism: Medicago truncatula
Source: MapMan bin assignment (PLAZA 5.0)

Genes assigned to this bin (1):
- Medtr4g005090

MapMan bin: Solute transport > carrier-mediated transport > MFS superfamily > OCT family > nicotinate transporter (NiaP)
Identifier: 24.2.2.3.1
Parent bin: Solute transport > carrier-mediated transport > MFS superfamily > OCT family
